Organism: Commensalibacter melissae AMU001, genome GCF_003691365.1 (Alphaproteobacteria); 9 of 9 orthologous groups of one pathway present.

- LpxA, Acyl-[acyl carrier protein]--UDP-N-acetylglucosamine O-acyltransferase (COG1043; EC 2.3.1.129): D9V35_RS05550 (WP_122123708.1, 291 aa)
- LpxC, UDP-3-O-acyl-N-acetylglucosamine deacetylase (COG0774; EC 3.5.1.108): D9V35_RS07405 (WP_122123963.1, 343 aa)
- LpxD, UDP-3-O-[3-hydroxymyristoyl] glucosamine N-acyltransferase (COG1044; EC 2.3.1.191): D9V35_RS05560 (WP_122123709.1, 355 aa)
- LpxB, Lipid A disaccharide synthetase (COG0763; EC 2.4.1.182): D9V35_RS03910 (WP_122123452.1, 389 aa)
- LpxK, Tetraacyldisaccharide-1-P 4'-kinase (Lipid A 4'-kinase) (COG1663; EC 2.7.1.130): D9V35_RS00030 (WP_122122807.1, 326 aa)
- KdsA, 3-deoxy-D-manno-octulosonic acid (KDO) 8-phosphate synthase (COG2877; EC 2.5.1.55): D9V35_RS04890 (WP_122123607.1, 278 aa)
- KdsB, CMP-2-keto-3-deoxyoctulosonic acid synthetase (COG1212; EC 2.7.7.38): D9V35_RS04730 (WP_122123583.1, 243 aa)
- KdtA, 3-deoxy-D-manno-octulosonic-acid transferase (COG1519; EC 2.4.99.12;EC 2.4.99.13): D9V35_RS00035 (WP_122122808.1, 431 aa)
- LpxP, Palmitoleoyl-ACP: Kdo2-lipid-IV acyltransferase (COG1560; EC 2.3.1.242): D9V35_RS00025 (WP_122122806.1, 314 aa)

Pathway or system: Lipid A biosynthesis.
